Selenocompound metabolism - Candidatus Mycalebacterium zealandia
KEGG pathway mzl00450
Organism: Candidatus Mycalebacterium zealandia (Prokaryotes > Bacteria > Thermodesulfobacteriota > Mycalebacterium)
Genes are placed on KEGG's reference pathway by orthology. The organism may not use every step.
Only part of this genome's gene assignments is listed here.
Class: Metabolism > Metabolism of other amino acids

[Reactions]
- Selenohomocysteine => L-Selenomethionine. Selenohomocysteine + 5-Methyltetrahydropteroyltri-L-glutamate <=> L-Selenomethionine + Tetrahydropteroyltri-L-glutamate (R09365, EC 2.1.1.13). Catalysed by 5-methyltetrahydrofolate--homocysteine methyltransferase: metH (GKS04_03455).
- L-Selenomethionine => Selenomethionyl-tRNA(Met). ATP + L-Selenomethionine + tRNA(Met) <=> AMP + Diphosphate + Selenomethionyl-tRNA(Met) (R04773, EC 6.1.1.10). Catalysed by methionyl-tRNA synthetase: metG (GKS04_01890).
- Selenite => Hydrogen selenide. Hydrogen selenide + 3 NADP+ + 3 H2O <=> Selenite + 3 NADPH + 5 H+ (R03596, EC 1.8.1.9). Catalysed by thioredoxin reductase (NADPH): trxB (GKS04_02470).
- Methylselenic acid => Methaneselenol. 2 NADPH + 2 H+ + Methylselenic acid <=> 2 NADP+ + 2 H2O + Methaneselenol (R09372, EC 1.8.1.9). Catalysed by thioredoxin reductase (NADPH): trxB.
